Organism: Mus musculus (translated from human by orthology)

Regulation collected from pathway and interaction resources:
- Map3k1 acts on [this gene product] [PhosphoPoint, SPIKE; PMID 14743216, 17145710]
- Map3k3 (Mitogen-activated protein kinase kinase kinase 3) acts on [this gene product] [PhosphoPoint, SPIKE; PMID 14743216, 17145710]
- Egfr (Epidermal growth factor receptor) acts on [this gene product] [HPRD, NetPath, PhosphoPoint, Wang; PMID 12577067]
- Map3k8 (Mitogen-activated protein kinase kinase kinase 8) acts on [this gene product] [PhosphoPoint, SPIKE; PMID 17145710]
- Binding partners, no direction known: Ar [Cui2007, Wang]; Gab2 [Cui2007, Wang]; Grb2 [DOMINO, NetPath, SPIKE, Wang; PMID 12577067, 17145710]; Tcf7l2 [Cui2007, Wang]

Target: Eppk1
Identifier: A0A7N9VRC4